Organism: Gossypium hirsutum
Source: MapMan bin assignment (PLAZA 5.0)

Citrate synthase (2):
Gohir.A11G059700 Gohir.D11G063800

Aconitase (15):
Gohir.A05G307300, Gohir.D05G307600, Gohir.A04G014600, Gohir.A04G014733, Gohir.D12G058700, Gohir.A03G108500, Gohir.D05G371201, Gohir.D03G005600, Gohir.D02G133800, Gohir.A02G174200, Gohir.A12G058700, Gohir.D05G371642, Gohir.D05G371800, Gohir.D12G160300, Gohir.A12G157500

Isocitrate lyase (4):
Gohir.A13G093600, Gohir.A03G109600, Gohir.D02G134400, Gohir.D13G087500

Malate synthase (2):
Gohir.D07G057400, Gohir.A07G053000

Peroxisomal NAD-dependent malate dehydrogenase (4):
Gohir.D01G170100, Gohir.D03G032700, Gohir.A02G147700, Gohir.A01G179300

Acetate-malate shunt (9):
Gohir.A09G065000, Gohir.A10G170500, Gohir.A02G053300, Gohir.D02G058100, Gohir.D10G177600, Gohir.A02G053400, Gohir.A02G053200, Gohir.D02G058000, Gohir.D09G064000

MapMan bin: Lipid metabolism > lipid degradation > fatty acid degradation > glyoxylate cycle
Identifier: 5.7.3.6
Parent bin: Lipid metabolism > lipid degradation > fatty acid degradation
Child terms with annotated genes: Lipid metabolism > lipid degradation > fatty acid degradation > glyoxylate cycle > citrate synthase (2); Lipid metabolism > lipid degradation > fatty acid degradation > glyoxylate cycle > aconitase (15); Lipid metabolism > lipid degradation > fatty acid degradation > glyoxylate cycle > isocitrate lyase (4); Lipid metabolism > lipid degradation > fatty acid degradation > glyoxylate cycle > malate synthase (2); Lipid metabolism > lipid degradation > fatty acid degradation > glyoxylate cycle > peroxisomal NAD-dependent malate dehydrogenase (4); Lipid metabolism > lipid degradation > fatty acid degradation > glyoxylate cycle > acetate-malate shunt (9)
